# Vesicle trafficking > post-Golgi trafficking > clathrin coated vesicle (CCV) machinery > TPLATE cargo co-adaptor complex > component TML

Organism: Tripterygium wilfordii
Source: MapMan bin assignment (PLAZA 5.0)

Genes assigned to this bin (1):
- TWI60G0698

Identifier: 22.3.1.7.2
Parent bin: Vesicle trafficking > post-Golgi trafficking > clathrin coated vesicle (CCV) machinery > TPLATE cargo co-adaptor complex
